Multi-process regulation > PEB protein-dependent signalling > regulatory protein (PEBP)
Digitaria exilis, MapMan bin assignment (PLAZA 5.0)

Identifier: 27.8.1
Parent bin: Multi-process regulation > PEB protein-dependent signalling

Genes assigned to this bin (35):
Dexi1A01G0010170, Dexi1A01G0015850, Dexi1B01G0009610, Dexi1B01G0014770, Dexi3A01G0003160, Dexi3A01G0006210, Dexi3B01G0003200, Dexi3B01G0006150, Dexi4A01G0004080, Dexi4A01G0004090, Dexi4A01G0004110, Dexi4A01G0013120, Dexi4A01G0015090, Dexi4B01G0004160, Dexi4B01G0004170, Dexi4B01G0006810, Dexi4B01G0013170, Dexi4B01G0015150, Dexi5A01G0001760, Dexi5A01G0002700, Dexi5A01G0009530, Dexi5B01G0001800, Dexi5B01G0002750, Dexi5B01G0009830, Dexi5B01G0027140,
Dexi7A01G0004120, Dexi7A01G0005830, Dexi7B01G0005100, Dexi7B01G0006760, Dexi8A01G0003140, Dexi8B01G0002800, DexiUA01G0004180, DexiUA01G0011220, DexiUA01G0016510, DexiUA01G0022590
